Organism: Lupinus albus
Source: MapMan bin assignment (PLAZA 5.0)

Genes assigned to this bin (2):
- Lalb_Chr15g0082451
- Lalb_Chr20g0115311

MapMan bin: Protein biosynthesis > ribosome biogenesis > small ribosomal subunit (SSU) > SSU processome > pre-40S ribosomal subunit nuclear export > export factor (Dim2)
Identifier: 17.1.3.2.2.2
Parent bin: Protein biosynthesis > ribosome biogenesis > small ribosomal subunit (SSU) > SSU processome > pre-40S ribosomal subunit nuclear export
